Organism: Cutibacterium porci. Proteins placed by automatic annotation (unreviewed entries).

Sub-pathway: UDP-N-acetyl-alpha-D-glucosamine from N-acetyl-alpha-D-glucosamine 1-phosphate
Step 1 of 1: UDP-N-acetylglucosamine diphosphorylase (EC 2.7.7.23); glucosamine-1-phosphate N-acetyltransferase (EC 2.3.1.157). Genes: glmU (FYJ43_03800, A0A7K0J5G9)
  N-acetyl-alpha-D-glucosamine 1-phosphate + UTP + H(+) = UDP-N-acetyl-alpha-D-glucosamine + diphosphate [RHEA:13509]
  alpha-D-glucosamine 1-phosphate + acetyl-CoA = N-acetyl-alpha-D-glucosamine 1-phosphate + CoA + H(+) [RHEA:13725]

Pathway: UDP-N-acetyl-alpha-D-glucosamine biosynthesis (nucleotide-sugar biosynthesis) in Cutibacterium porci.
